Target: Bms1
Organism: Mus musculus (translated from human by orthology)
Identifier: Q6PGF5

Regulation collected from pathway and interaction resources:
- Binding partners, no direction known: Rcl1 [BioGRID, HINT, IntAct; PMID 37451810, 33961781, 34516797, 35271311]